A KEGG organism pathway
Organism: Thermobifida fusca (Prokaryotes > Bacteria > Actinomycetota > Thermobifida)
Genes are placed on KEGG's reference pathway by orthology. The organism may not use every step.

Reaction sequence 1:
1. Chorismate => Anthranilate. Chorismate + Ammonia <=> Anthranilate + Pyruvate + H2O (R00985, EC 4.1.3.27). Catalysed by anthranilate synthase: Tfu_1386. Alternatively: Chorismate + L-Glutamine <=> Anthranilate + Pyruvate + L-Glutamate (R00986, EC 4.1.3.27). Catalysed by anthranilate synthase: Tfu_1386.
2. Anthranilate <=> N-(5-Phospho-D-ribosyl)anthranilate. N-(5-Phospho-D-ribosyl)anthranilate + Diphosphate <=> Anthranilate + 5-Phospho-alpha-D-ribose 1-diphosphate (R01073, EC 2.4.2.18). Catalysed by anthranilate phosphoribosyltransferase: Tfu_1024.
3. N-(5-Phospho-D-ribosyl)anthranilate <=> 1-(2-Carboxyphenylamino)-1-deoxy-D-ribulose 5-phosphate (R03509, EC 5.3.1.24). Catalysed by phosphoribosyl isomerase A: Tfu_1155.
4. 1-(2-Carboxyphenylamino)-1-deoxy-D-ribulose 5-phosphate <=> Indoleglycerol phosphate. 1-(2-Carboxyphenylamino)-1-deoxy-D-ribulose 5-phosphate <=> Indoleglycerol phosphate + CO2 + H2O (R03508, EC 4.1.1.48). Catalysed by indole-3-glycerol phosphate synthase: Tfu_1164.
5. Indoleglycerol phosphate <=> L-Tryptophan. L-Serine + Indoleglycerol phosphate <=> L-Tryptophan + D-Glyceraldehyde 3-phosphate + H2O (R02722, EC 4.2.1.20). Catalysed by tryptophan synthase alpha chain: Tfu_1166; tryptophan synthase beta chain: Tfu_1165.

Reaction sequence 2 (genes listed for only part of it):
1. Phosphoenolpyruvate + D-Erythrose 4-phosphate => 2-Dehydro-3-deoxy-D-arabino-heptonate 7-phosphate. Phosphoenolpyruvate + D-Erythrose 4-phosphate + H2O <=> 2-Dehydro-3-deoxy-D-arabino-heptonate 7-phosphate + Orthophosphate (R01826, EC 2.5.1.54). Catalysed by 3-deoxy-7-phosphoheptulonate synthase: Tfu_2350; 3-deoxy-7-phosphoheptulonate synthase: Tfu_1039.
2. 2-Dehydro-3-deoxy-D-arabino-heptonate 7-phosphate => 3-Dehydroquinate. 2-Dehydro-3-deoxy-D-arabino-heptonate 7-phosphate <=> 3-Dehydroquinate + Orthophosphate (R03083, EC 4.2.3.4). Catalysed by 3-dehydroquinate synthase: Tfu_1092.
3. 3-Dehydroquinate <=> 3-Dehydroshikimate. 3-Dehydroquinate <=> 3-Dehydroshikimate + H2O (R03084, EC 4.2.1.10). Catalysed by 3-dehydroquinate dehydratase II: Tfu_1635.
4. 3-Dehydroshikimate <=> Shikimate. Reaction R02413. No gene is listed for this step.
5. Shikimate => Shikimate 3-phosphate. ATP + Shikimate <=> ADP + Shikimate 3-phosphate (R02412, EC 2.7.1.71). Catalysed by shikimate kinase: Tfu_1091.
6. Shikimate 3-phosphate <=> 5-O-(1-Carboxyvinyl)-3-phosphoshikimate. Phosphoenolpyruvate + Shikimate 3-phosphate <=> Orthophosphate + 5-O-(1-Carboxyvinyl)-3-phosphoshikimate (R03460, EC 2.5.1.19). Catalysed by 3-phosphoshikimate 1-carboxyvinyltransferase: Tfu_0544.
7. 5-O-(1-Carboxyvinyl)-3-phosphoshikimate => Chorismate. 5-O-(1-Carboxyvinyl)-3-phosphoshikimate <=> Chorismate + Orthophosphate (R01714, EC 4.2.3.5). Catalysed by chorismate synthase: Tfu_1090.

Reaction sequence 3:
1. Chorismate <=> Prephenate (R01715, EC 5.4.99.5). Catalysed by chorismate mutase: Tfu_1207.
2. Prephenate => Phenylpyruvate. Prephenate <=> Phenylpyruvate + H2O + CO2 (R01373, EC 4.2.1.51). Catalysed by prephenate dehydratase: Tfu_3053.
3. Phenylpyruvate <=> L-Phenylalanine. L-Phenylalanine + 2-Oxoglutarate <=> Phenylpyruvate + L-Glutamate (R00694, EC 2.6.1.1, 2.6.1.9). Catalysed by aspartate aminotransferase: Tfu_2253, Tfu_2661; histidinol-phosphate aminotransferase: Tfu_1151, Tfu_2223, Tfu_3018.

Reaction sequence 4:
1. Chorismate <=> Prephenate. Reaction R01715 (Tfu_1207), as in step 1 of reaction sequence 3.
2. Prephenate <=> 3-(4-Hydroxyphenyl)pyruvate. Prephenate + NAD+ <=> 3-(4-Hydroxyphenyl)pyruvate + CO2 + NADH + H+ (R01728, EC 1.3.1.12). Catalysed by prephenate dehydrogenase: Tfu_1208.
3. 3-(4-Hydroxyphenyl)pyruvate <=> L-Tyrosine. L-Tyrosine + 2-Oxoglutarate <=> 3-(4-Hydroxyphenyl)pyruvate + L-Glutamate (R00734, EC 2.6.1.1, 2.6.1.9). Catalysed by aspartate aminotransferase: Tfu_2253, Tfu_2661; histidinol-phosphate aminotransferase: Tfu_1151, Tfu_2223, Tfu_3018.

Further reactions:
  L-Arogenate => L-Phenylalanine. L-Arogenate <=> L-Phenylalanine + H2O + CO2 (R00691, EC 4.2.1.51). Catalysed by prephenate dehydratase: Tfu_3053.
  Indoleglycerol phosphate <=> Indole. Indoleglycerol phosphate <=> Indole + D-Glyceraldehyde 3-phosphate (R02340, EC 4.2.1.20). Catalysed by tryptophan synthase alpha chain: Tfu_1166; tryptophan synthase beta chain: Tfu_1165.
  Indole => L-Tryptophan. L-Serine + Indole <=> L-Tryptophan + H2O (R00674, EC 4.2.1.20). Catalysed by tryptophan synthase alpha chain: Tfu_1166; tryptophan synthase beta chain: Tfu_1165.

The pathway described above: Phenylalanine, tyrosine and tryptophan biosynthesis - Thermobifida fusca
KEGG pathway tfu00400
Class: Metabolism > Amino acid metabolism

Modules complete in this genome:
  Tryptophan biosynthesis, chorismate => tryptophan (M00023)
